AGORA2 Clostridium sporosphaeroides DSM 1294: Fatty acid oxidation
Organism: Clostridium sporosphaeroides DSM 1294
8 reactions and 5 genes.

1. acetyl-CoA C-acyltransferase (butanoyl-CoA) (r), EC 2.3.1.16
   Acetyl-CoA + Butanoyl-CoA ⇌ 3-Oxohexanoyl-CoA + CoA  (cytosol)
   Genes: (g.29574.CDS.2246 or g.29574.CDS.593) or (g.29574.CDS.2246 or g.29574.CDS.593)

2. acetyl-CoA C-acyltransferase (hexanoyl-CoA) (r), EC 2.3.1.16
   Acetyl-CoA + Hexanoyl-CoA (n-C6:0CoA) ⇌ 3-Oxooctanoyl-CoA + CoA  (cytosol)
   Genes: g.29574.CDS.593 or g.29574.CDS.2246

3. acetyl-CoA C-acyltransferase (octanoyl-CoA) (r), EC 2.3.1.16
   Acetyl-CoA + Octanoyl-CoA (n-C8:0CoA) ⇌ 3-Oxodecanoyl-CoA + CoA  (cytosol)
   Genes: g.29574.CDS.2246 or g.29574.CDS.593

4. acetyl-CoA C-acyltransferase (decanoyl-CoA) (r), EC 2.3.1.16
   Acetyl-CoA + Decanoyl-CoA (n-C10:0CoA) ⇌ 3-Oxododecanoyl-CoA + CoA  (cytosol)
   Genes: g.29574.CDS.593 or g.29574.CDS.2246

5. acetyl-CoA C-acyltransferase (dodecanoyl-CoA) (r), EC 2.3.1.16
   Acetyl-CoA + Dodecanoyl-CoA (n-C12:0CoA) ⇌ 3-Oxotetradecanoyl-CoA + CoA  (cytosol)
   Genes: g.29574.CDS.2246 or g.29574.CDS.593

6. acetyl-CoA C-acyltransferase (tetradecanoyl-CoA) (r), EC 2.3.1.16
   Acetyl-CoA + Tetradecanoyl-CoA (n-C14:0CoA) ⇌ 3-oxopalmitoyl-CoA(4-) + CoA  (cytosol)
   Genes: g.29574.CDS.593 or g.29574.CDS.2246

7. Acetyl Coenzyme A Acp Transacylase, EC 2.3.1.38
   acyl carrier protein + Acetyl-CoA ⇌ Acetyl-ACP + CoA  (cytosol)
   Genes: g.29574.CDS.1811 and g.29574.CDS.1524

8. Malonyl Coenzyme A-Acp Transacylase, EC 2.3.1.85
   acyl carrier protein + Malonyl-CoA ⇌ CoA + Malonyl-[acyl-carrier protein]  (cytosol)
   Genes: g.29574.CDS.1514

Genes: g.29574.CDS.2246, g.29574.CDS.593, g.29574.CDS.1811, g.29574.CDS.1524, g.29574.CDS.1514